One subsystem of EMBL GEMs Tessaracoccus lapidicaptus IPBSL 7, a genome-scale metabolic model of Tessaracoccus lapidicaptus IPBSL 7: 37 reactions and 17 genes.
The model file names no subsystems; reactions are grouped by the subsystem or pathway that their identifiers have in BiGG, VMH, KEGG or MetaCyc, so a group may be only a fragment of its pathway.

1. Calcium / sodium antiporter (1:1)
   Calcium [cytosol] + Sodium [periplasm] <-> Sodium [cytosol] + Calcium [periplasm]
   Genes: WP_078919903.1

2. Fe-enterobactin transport via ABC system (periplasm), EC 3.6.3.34
   ATP [cytosol] + H2O [cytosol] + Fe-enterobactin [periplasm] -> ADP [cytosol] + Fe-enterobactin [cytosol] + H+ [cytosol] + Phosphate [cytosol]

3. Fe-enterobactin reduction (Fe(III)-unloading)
   2 Fe-enterobactin + Reduced FMN -> 2 Enterochelin + 2 Fe2+ + FMN + 2 H+  (cytosol)

4. Iron (Fe+2) transport out via proton antiport (periplasm)
   Fe2+ [cytosol] + H+ [periplasm] -> H+ [cytosol] + Fe2+ [periplasm]
   Genes: WP_078920492.1

5. Iron (II) transport via ABC system (periplasm)
   ATP [cytosol] + H2O [cytosol] + Fe2+ [periplasm] -> ADP [cytosol] + Fe2+ [cytosol] + H+ [cytosol] + Phosphate [cytosol]
   Genes: WP_068752205.1 or WP_068752710.1

6. Iron (II) transport in via proton symport (periplasm)
   Fe2+ [periplasm] + H+ [periplasm] -> Fe2+ [cytosol] + H+ [cytosol]
   Genes: WP_068750520.1

7. Ferroxidase, EC 1.16.3.1
   4 Fe2+ + 4 H+ + O2 -> 4 Fe3+ + 2 H2O  (periplasm)
   Genes: WP_068749518.1

8. Enterochelin transport (secretion periplasm)
   Enterochelin [periplasm] + H+ [periplasm] -> H+ [cytosol] + Enterochelin [extracellular space]

9. Mercury (Hg+2) ABC transporter (periplasm)
   ATP [cytosol] + H2O [cytosol] + Hg2+ [cytosol] -> ADP [cytosol] + H+ [cytosol] + Phosphate [cytosol] + Hg2+ [periplasm]
   Genes: WP_068751859.1

10. Mercury (Hg+2) transport out via proton antiport (periplasm)
   Hg2+ [cytosol] + H+ [periplasm] -> H+ [cytosol] + Hg2+ [periplasm]
   Genes: WP_078920492.1

11. Magnesium (Mg+2) ABC transporter (ubtake, periplasm), EC 3.6.3.2
   ATP [cytosol] + H2O [cytosol] + Magnesium [periplasm] -> ADP [cytosol] + H+ [cytosol] + Magnesium [cytosol] + Phosphate [cytosol]
   Genes: WP_078920463.1

12. Manganese (Mn+2) transport out via proton antiport (periplasm)
   Mn2+ [cytosol] + H+ [periplasm] -> H+ [cytosol] + Mn2+ [periplasm]
   Genes: WP_068752015.1 or WP_068752808.1 or WP_078920492.1

13. Sodium proton antiporter (H:NA is 2) (periplasm)
   Sodium [cytosol] + 2 H+ [periplasm] -> 2 H+ [cytosol] + Sodium [periplasm]
   Genes: WP_078919739.1

14. Sodium transport out via proton antiport (cytoplasm to periplasm)
   Sodium [cytosol] + H+ [periplasm] -> H+ [cytosol] + Sodium [periplasm]
   Genes: WP_068751916.1 or WP_078920382.1

15. Ammonia reversible transport (periplasm)
   Ammonium [periplasm] <-> Ammonium [cytosol]
   Genes: none (spontaneous)

16. Nitrate transport in via nitrite antiport (periplasm)
   Nitrite [cytosol] + Nitrate [periplasm] -> Nitrate [cytosol] + Nitrite [periplasm]
   Genes: WP_068752666.1

17. O2 transport via diffusion (periplasm)
   O2 [periplasm] <-> O2 [cytosol]
   Genes: none (spontaneous)

18. Phosphate reversible transport via symport (periplasm)
   H+ [periplasm] + Phosphate [periplasm] <-> H+ [cytosol] + Phosphate [cytosol]

19. Salmochelin S4 Fe III transport via ABC system periplasm
   ATP [cytosol] + H2O [cytosol] + Salmochelin-S4-Fe-III [periplasm] -> ADP [cytosol] + H+ [cytosol] + Phosphate [cytosol] + Salmochelin-S4-Fe-III [cytosol]

20. Salmochelin S4 Fe III reduction Fe III unloading
   Flavin adenine dinucleotide reduced + 2 Salmochelin-S4-Fe-III -> Flavin adenine dinucleotide oxidized + 2 Fe2+ + 2 H+ + 2 Salmochelin-S4  (cytosol)

21. Salmochelin S4 transport secretion periplasm
   H+ [periplasm] + Salmochelin-S4 [periplasm] -> H+ [cytosol] + Salmochelin-S4 [extracellular space]

22. Cadmium (Cd+2) ABC transporter (periplasm), EC 3.6.3.46
   ATP [cytosol] + Cadmium [cytosol] + H2O [cytosol] -> ADP [cytosol] + H+ [cytosol] + Phosphate [cytosol] + Cadmium [periplasm]
   Genes: WP_068751859.1

23. Cadmium (+2) transport in via permease (no H+)
   Cadmium [periplasm] -> Cadmium [cytosol]

24. Cadmium (Cd+2) transport out via proton antiport (periplasm)
   Cadmium [cytosol] + H+ [periplasm] -> H+ [cytosol] + Cadmium [periplasm]
   Genes: WP_068752015.1 or WP_068752808.1 or WP_078920492.1

25. Cobalt (Co+2) ABC transporter (periplasm)
   ATP [cytosol] + Co2+ [cytosol] + H2O [cytosol] -> ADP [cytosol] + H+ [cytosol] + Phosphate [cytosol] + Co2+ [periplasm]
   Genes: WP_068751859.1

26. Cobalt transport in via permease (no H+)
   Co2+ [periplasm] -> Co2+ [cytosol]

27. Cobalt (Co+2) transport out via proton antiport (periplasm)
   Co2+ [cytosol] + H+ [periplasm] -> H+ [cytosol] + Co2+ [periplasm]
   Genes: WP_068752015.1 or WP_068752808.1 or WP_078920492.1

28. Copper (Cu+2) ABC transporter (periplasm), EC 3.6.3.4
   ATP [cytosol] + Cu2+ [cytosol] + H2O [cytosol] -> ADP [cytosol] + H+ [cytosol] + Phosphate [cytosol] + Cu2+ [periplasm]
   Genes: WP_068751859.1 or WP_068752014.1

29. Copper transport in via permease (no H+)
   Cu2+ [periplasm] -> Cu2+ [cytosol]

30. Potassium transport in via proton symport (periplasm)
   H+ [periplasm] + Potassium [periplasm] -> H+ [cytosol] + Potassium [cytosol]
   Genes: WP_068751360.1 or WP_078919550.1

31. Potassium transport out via proton antiport (periplasm)
   Potassium [cytosol] + H+ [periplasm] -> H+ [cytosol] + Potassium [periplasm]
   Genes: WP_078920382.1

32. Nickle (Ni+2) ABC transporter (periplasm), EC 3.6.3.24
   ATP [cytosol] + H2O [cytosol] + Nickel [cytosol] -> ADP [cytosol] + H+ [cytosol] + Phosphate [cytosol] + Nickel [periplasm]
   Genes: WP_068751859.1

33. Nickel (+2) transport in via permease (no H+)
   Nickel [periplasm] -> Nickel [cytosol]

34. Nickle (Ni+2) transport out via proton antiport (periplasm)
   Nickel [cytosol] + H+ [periplasm] -> H+ [cytosol] + Nickel [periplasm]
   Genes: WP_068752015.1 or WP_068752808.1 or WP_078920492.1

35. Zinc (Zn+2) ABC transporter, efflux (periplasm), EC 3.6.3.5
   ATP [cytosol] + H2O [cytosol] + Zinc [cytosol] -> ADP [cytosol] + H+ [cytosol] + Phosphate [cytosol] + Zinc [periplasm]
   Genes: WP_068751859.1

36. Zinc transport in via permease (no H+)
   Zinc [periplasm] -> Zinc [cytosol]

37. Zinc (Zn+2) transport out via proton antiport (periplasm)
   Zinc [cytosol] + H+ [periplasm] -> H+ [cytosol] + Zinc [periplasm]
   Genes: WP_068752015.1 or WP_068752808.1 or WP_078920492.1

Subsystem: Inorganic Ion Transport and Metabolism